5-phospho-alpha-D-ribose 1-diphosphate biosynthesis in Yoonia tamlensis

Class: Metabolic intermediate biosynthesis. Proteins placed by automatic annotation (unreviewed entries).

Sub-pathway: 5-phospho-alpha-D-ribose 1-diphosphate from D-ribose 5-phosphate (route I)
Step 1 of 1: ribose-phosphate diphosphokinase (EC 2.7.6.1). Genes: prs (SAMN04488005_2902, A0A1I6HP45)
  D-ribose 5-phosphate + ATP = 5-phospho-alpha-D-ribose 1-diphosphate + AMP + H(+) [RHEA:15609]

Sub-pathway: 5-phospho-alpha-D-ribose 1-diphosphate from D-ribose 5-phosphate (route II)
Step 3 of 3: ribose 1,5-bisphosphate phosphokinase (EC 2.7.4.23). Genes: phnN (SAMN04488005_0383, A0A1I6FSD9)
  alpha-D-ribose 1,5-bisphosphate + ATP = 5-phospho-alpha-D-ribose 1-diphosphate + ADP [RHEA:20109]

Not placed at a step:
Member: phosphopentomutase (EC 5.4.2.7). Genes: deoB (SAMN04488005_1997, A0A1I6GPQ9)
  alpha-D-ribose 1-phosphate = D-ribose 5-phosphate [RHEA:18793]
  2-deoxy-alpha-D-ribose 1-phosphate = 2-deoxy-D-ribose 5-phosphate [RHEA:27658]
